Organism: Pisum sativum
Source: MapMan bin assignment (PLAZA 5.0)

Component (1):
Psat4g137600

Component (4):
Psat1g063760, Psat5g060040, Psat5g060120, Psat5g297120

MapMan bin: Protein translocation > chloroplast > inner envelope TIC translocation system > AAA-ATPase motor complex > FtsH12-FtsHi subcomplex
Identifier: 23.1.3.4.1
Parent bin: Protein translocation > chloroplast > inner envelope TIC translocation system > AAA-ATPase motor complex
Child terms with annotated genes: Protein translocation > chloroplast > inner envelope TIC translocation system > AAA-ATPase motor complex > FtsH12-FtsHi subcomplex > component FtsH12 (1); Protein translocation > chloroplast > inner envelope TIC translocation system > AAA-ATPase motor complex > FtsH12-FtsHi subcomplex > component FtsHi (4)
